Glutamine biosynthesis in Candidatus Aminicenantes bacterium

Genome GCA_020344415.1 (Other_Bacteria); 5 of 6 orthologous groups present.

- GdhA, Glutamate dehydrogenase (COG0334; EC 1.4.1.2;EC 1.4.1.4): JSV96_00770 (UCC40026.1, 414 aa), JSV96_16010 (UCC39282.1, 356 aa), JSV96_17655 (UCC41888.1, 420 aa)
- GltB1, Glutamate synthase domain 1 (COG0067; EC 1.4.1.13): JSV96_06605 (UCC41094.1, 809 aa), JSV96_14760 (UCC39051.1, 811 aa)
- GltB2, Glutamate synthase domain 2 (COG0069; EC 1.4.1.13): JSV96_10455 (UCC38260.1, 526 aa), JSV96_14750 (UCC39049.1, 462 aa), JSV96_14755 (UCC39050.1, 490 aa)
- GltB3, Glutamate synthase domain 3 (COG0070; EC 1.4.1.13): JSV96_06605 (UCC41094.1, 809 aa), JSV96_14760 (UCC39051.1, 811 aa)
- GltD, NADPH-dependent glutamate synthase small chain (COG0493; EC 1.4.1.13): JSV96_01000 (UCC40069.1, 507 aa), JSV96_09490 (UCC41622.1, 675 aa), JSV96_10445 (UCC38258.1, 1054 aa)
Not found in this genome: GlnA (COG0174)
